Organism: Homo sapiens

Components:
- CCN6 (Cellular communication network factor 6, UniProt O95389)
- WNT2 (Protein Wnt-2, UniProt P09544)
- IGFBP4 (Insulin-like growth factor-binding protein 4, UniProt P22692)
- NOTCH1 (Neurogenic locus notch homolog protein 1, UniProt P46531)
- NOTCH2 (Neurogenic locus notch homolog protein 2, UniProt Q04721)
- RBPJ (Recombining binding protein suppressor of hairless, UniProt Q06330)
- ZNF783 (Zinc finger protein 783, UniProt Q6ZMS7)
- MAML1 (Mastermind-like protein 1, UniProt Q92585)
- CRISPLD1 (Cysteine-rich secretory protein LCCL domain-containing 1, UniProt Q9H336)

hu.MAP: huMAP3_11188.1
Evidence: machine learning method evidence used in automatic assertion (ECO:0008004)

Complex: Predicted complex CCN6-CRISPLD1-IGFBP4-MAML1 and others
Complex Portal accession: CPX-20565